A KEGG organism pathway
Organism: Planctopirus limnophila (Prokaryotes > Bacteria > Planctomycetota > Planctopirus)
Derived from the reference map by orthology, which does not show that the pathway is active here.

## Genes
* Plim_1265: DNA polymerase III, alpha subunit [K02337; EC 2.7.7.7]
* Plim_0692: DNA polymerase III, subunits gamma and tau [K02343; EC 2.7.7.7]
* Plim_1351: DNA-directed DNA polymerase [K02341; EC 2.7.7.7]
* Plim_3591: DNA polymerase III, delta subunit [K02340; EC 2.7.7.7]
* Plim_0036: DNA polymerase III, beta subunit [K02338; EC 2.7.7.7]
* Plim_2624: replicative DNA helicase [K02314; EC 5.6.2.3]
* Plim_0213: DNA primase [K02316; EC 2.7.7.101]
* Plim_2626: single-strand binding protein [K03111]
* Plim_4135: ribonuclease H [K03469; EC 3.1.26.4]
* Plim_3011: DNA polymerase I [K02335; EC 2.7.7.7]
* Plim_2844: DNA ligase, NAD-dependent [K01972; EC 6.5.1.2]

Name of this pathway: DNA replication - Planctopirus limnophila
KEGG pathway plm03030
Class: Genetic Information Processing > Replication and repair

A complex network of interacting proteins and enzymes is required for DNA replication. Generally, DNA replication follows a multistep enzymatic pathway. At the DNA replication fork, a DNA helicase (DnaB or MCM complex) precedes the DNA synthetic machinery and unwinds the duplex parental DNA in cooperation with the SSB or RPA. On the leading strand, replication occurs continuously in a 5 to 3 direction, whereas on the lagging strand, DNA replication occurs discontinuously by synthesis and joining of short Okazaki fragments. In prokaryotes, the leading strand replication apparatus consists of a DNA polymerase (pol III core), a sliding clamp (beta), and a clamp loader (gamma delta complex). The DNA primase (DnaG) is needed to form RNA primers. Normally, during replication of the lagging-strand DNA template, an RNA primer is removed either by an RNase H or by the 5 to 3 exonuclease activity of DNA pol I, and the DNA ligase joins the Okazaki fragments. In eukaryotes, three DNA polymerases (alpha, delta, and epsilon) have been identified. DNA primase forms a permanent complex with DNA polymerase alpha. PCNA and RFC function as a clamp and a clamp loader. FEN 1 and RNase H1 remove the RNA from the Okazaki fragments and DNA ligase I joins the DNA.
